Photobacterium_phosphoreum_S39_bc34 (TheMEMOLab/SalmonMicrobialGenomeAtlas_SMGA): Transport, extracellular
Organism: Photobacterium phosphoreum
8 reactions and 1 gene.

1. D-Alanyl-D-alanine diffusion extracellular to periplasm
   D-Alanyl-D-alanine [extracellular space] <-> D-Alanyl-D-alanine [periplasm]

2. choline phosphate(1-) diffusion extracellular to periplasm
   choline phosphate(1-) [extracellular space] <-> choline phosphate(1-) [periplasm]

3. NADH:flavorubredoxin oxidoreductase, EC 1.7.1.14
   H+ + NADH + 2 Nitric oxide -> H2O + Nitrous oxide + NAD+  (cytosol)
   Genes: Photobacterium_phosphoreum_S39_bc34__testmultiplegenomes.RAST.CDS.4292

Boundary reactions, extracellular space, both ways: LL-2,6-Diaminoheptanedioate; 4-Guanidinobutanoate; 4-Hydroxybenzaldehyde (iJN746); allopurinol; choline phosphate(1-).